# Glycosphingolipid biosynthesis - globo and isoglobo series - Eublepharis macularius (Leopard gecko)
KEGG pathway emc00603
Organism: Eublepharis macularius (Leopard gecko) (Eukaryotes > Animals > Reptiles > Squamata)
Projected from a reference pathway through KEGG orthologs, so not all of it need apply to this organism.
Class: Metabolism > Glycan biosynthesis and metabolism

Glycosphingolipid biosynthesis, globo-series, LacCer => Gb4Cer (module M00068, complete in this genome):
Step 1: Lactosylceramide => Globotriaosylceramide. UDP-D-galactose + Lactosylceramide <=> UDP + Globotriaosylceramide (R05960, EC 2.4.1.228). Catalysed by lactosylceramide 4-alpha-galactosyltransferase: 129333632, 129333893, A4GALT (129344095).
Step 2: Globotriaosylceramide => Globoside. UDP-N-acetyl-D-galactosamine + Globotriaosylceramide <=> UDP + Globoside (R05962, EC 2.4.1.79). Catalysed by galactosylgalactosylglucosylceramide beta-D-acetylgalactosaminyltransferase: B3GALNT1 (129332501).

Further reactions:
  iGb3-Cer => iGb4-Cer. UDP-N-acetyl-D-galactosamine + iGb3-Cer <=> UDP + iGb4-Cer (R11321, EC 2.4.1.79). Catalysed by galactosylgalactosylglucosylceramide beta-D-acetylgalactosaminyltransferase: B3GALNT1.
  iGb4-Cer => (Gal)2 (GalNAc)2 (Glc)1 (Cer)1. UDP-N-acetyl-D-galactosamine + iGb4-Cer <=> UDP + G02977 (R11322, EC 2.4.1.88). Catalysed by globoside alpha-N-acetylgalactosaminyltransferase: GBGT1 (129341920).
  Globotriaosylceramide => Lactosylceramide. H2O + Globotriaosylceramide <=> D-Galactose + Lactosylceramide (R05961, EC 3.2.1.22). Catalysed by alpha-galactosidase: GLA (129341269).
  Globoside => Globotriaosylceramide. H2O + Globoside <=> N-Acetyl-D-galactosamine + Globotriaosylceramide (R05963, EC 3.2.1.52). Catalysed by hexosaminidase: HEXB (129334997), HEXA (129345307).
  Globoside => Galactosylgloboside. UDP-D-galactose + Globoside <=> UDP + Galactosylgloboside (R05964, EC 2.4.1.-). Catalysed by beta-1,3-galactosyltransferase 5: 129326151, 129326242, 129326753.
  (Gal)4 (GalNAc)1 (Glc)1 (GlcNAc)1 (Cer)1 => (Gal)4 (GalNAc)1 (Glc)1 (GlcNAc)1 (LFuc)1 (Cer)1. GDP-L-fucose + G00103 <=> GDP + G00104 (R05904, EC 2.4.1.152). Catalysed by 4-galactosyl-N-acetylglucosaminide 3-alpha-L-fucosyltransferase: FUT9 (129338371).
  Galactosylgloboside => Monosialylgalactosylgloboside. CMP-N-acetylneuraminate + Galactosylgloboside <=> CMP + Monosialylgalactosylgloboside (R05967, EC 2.4.3.2). Catalysed by beta-galactoside alpha-2,3-sialyltransferase (sialyltransferase 4A): ST3GAL1 (129333094); beta-galactoside alpha-2,3-sialyltransferase (sialyltransferase 4B): ST3GAL2 (129343966).
  Monosialylgalactosylgloboside => V3(NeuAc)2-Gb5Cer. Monosialylgalactosylgloboside + CMP-N-acetylneuraminate <=> V3(NeuAc)2-Gb5Cer + CMP (R13175, EC 2.4.3.8). Catalysed by alpha-N-acetylneuraminate alpha-2,8-sialyltransferase (sialyltransferase 8A): ST8SIA1 (129336057).
  Galactosylgloboside => Globo-H. GDP-L-fucose + Galactosylgloboside <=> GDP + Globo-H (R05968, EC 2.4.1.69). Catalysed by galactoside 2-L-fucosyltransferase 1/2: 129338430, 129338638, 129339526.
  Globo-H => Globo-A. Globo-H + UDP-N-acetyl-D-galactosamine <=> Globo-A + UDP (R13171, EC 2.4.1.40). Catalysed by histo-blood group ABO system transferase: 129341921, 129342153, 129342164, 129342498.
  Globo-H => Globo-B. Globo-H + UDP-D-galactose <=> Globo-B + UDP (R13172, EC 2.4.1.37). Catalysed by histo-blood group ABO system transferase: 129341921, 129342153, 129342164, 129342498.
  Globoside => Forssman antigen. UDP-N-acetyl-D-galactosamine + Globoside <=> UDP + Forssman antigen (R05965, EC 2.4.1.88). Catalysed by globoside alpha-N-acetylgalactosaminyltransferase: GBGT1.
  Forssman antigen => Globoside. H2O + Forssman antigen <=> N-Acetyl-D-galactosamine + Globoside (R05966, EC 3.2.1.49). Catalysed by alpha-N-acetylgalactosaminidase: NAGA (129335837), 129340610.
  Globoside => IV4-alpha-Gal-Gb4Cer. UDP-D-galactose + Globoside <=> UDP + IV4-alpha-Gal-Gb4Cer (R11376, EC 2.4.1.228). Catalysed by lactosylceramide 4-alpha-galactosyltransferase: 129333632, 129333893, A4GALT.
  IV4-alpha-Gal-Gb4Cer => NORint. UDP-N-acetyl-D-galactosamine + IV4-alpha-Gal-Gb4Cer <=> UDP + NORint (R11379, EC 2.4.1.79). Catalysed by galactosylgalactosylglucosylceramide beta-D-acetylgalactosaminyltransferase: B3GALNT1.
  NORint => NOR2 antigen. UDP-D-galactose + NORint <=> UDP + NOR2 antigen (R11377, EC 2.4.1.228). Catalysed by lactosylceramide 4-alpha-galactosyltransferase: 129333632, 129333893, A4GALT.

Modules complete in this genome:
  Glycosphingolipid biosynthesis, globo-series, LacCer => Gb4Cer (M00068)
